A KEGG organism pathway
Organism: Gimibacter soli (Prokaryotes > Bacteria > Alphaproteobacteria > Gimibacter)
Genes are placed on KEGG's reference pathway by orthology. The organism may not use every step.

[Interactions and regulation (reference wiring, genes placed by orthology)]
PH603_11520 [prtC] inhibits LL-37.
PH603_05520 [acrA]/PH603_09090 [acrA]/PH603_15550 [acrA] binds PH603_05525 [acrB]/PH603_09095 [acrB]/PH603_15555 [acrB].
The complex of PH603_05520 [acrA]/PH603_09090 [acrA]/PH603_15550 [acrA] + PH603_05525 [acrB]/PH603_09095 [acrB]/PH603_15555 [acrB] binds PH603_11410 [tolC].

[Genes]
PH603_11520: M10 family metallopeptidase C-terminal domain-containing protein [K01406; EC 3.4.24.40]
PH603_09485: N-acetylmuramoyl-L-alanine amidase [K01448; EC 3.5.1.28]
PH603_13560: DegQ family serine endoprotease [K04771; EC 3.4.21.107]
PH603_05520: efflux RND transporter periplasmic adaptor subunit [K03585]
PH603_09090: efflux RND transporter periplasmic adaptor subunit [K03585]
PH603_15550: efflux RND transporter periplasmic adaptor subunit [K03585]
PH603_05525: efflux RND transporter permease subunit [K18138]
PH603_09095: efflux RND transporter permease subunit [K18138]
PH603_15555: efflux RND transporter permease subunit [K18138]
PH603_11410: TolC family outer membrane protein [K12340]

The pathway described above: Cationic antimicrobial peptide (CAMP) resistance - Gimibacter soli
KEGG pathway gso01503
Class: Human Diseases > Drug resistance: antimicrobial

Cationic antimicrobial peptides (CAMPs) play an important role in host defense against microbial infection and are key components of the innate immune response. These are found among all classes of life ranging from prokaryotes to humans. In addition to the natural peptides, thousands of synthetic variants have been produced. CAMPs weaken the integrity of the bacterial inner and outer membranes and subsequently kill bacterial cells. On the other hand, bacteria have developed a number of mechanisms against CAMPs. These resistance mechanisms include decreased affinity to CAMPs by substitution of anionic cell surface constituents with cationic molecules; biosynthesis and crosslinking of cell envelope components; external trapping mechanisms that bind or neutralize the CAMPs by direct secretion of proteins, or the release of CAMPs binding molecules from the host cell surface; membrane efflux pumps; and production of peptidases.
